L-histidine biosynthesis in Actinomyces bowdenii

Class: Amino-acid biosynthesis. Proteins placed by automatic annotation (unreviewed entries).

Sub-pathway: L-histidine from 5-phospho-alpha-D-ribose 1-diphosphate
Step 1 of 9: ATP phosphoribosyltransferase (EC 2.4.2.17). Genes: hisG (EII10_09825, A0A3P1UZ10)
  1-(5-phospho-beta-D-ribosyl)-ATP + diphosphate = 5-phospho-alpha-D-ribose 1-diphosphate + ATP [RHEA:18473]
Step 2 of 9: phosphoribosyl-ATP diphosphatase (EC 3.6.1.31). Genes: hisE (EII10_09820, A0A3P1V3S1)
  1-(5-phospho-beta-D-ribosyl)-ATP + H2O = 1-(5-phospho-beta-D-ribosyl)-5'-AMP + diphosphate + H(+) [RHEA:22828]
Step 3 of 9: phosphoribosyl-AMP cyclohydrolase (EC 3.5.4.19); phosphoribosyl-ATP diphosphatase (EC 3.6.1.31). Genes: hisI (EII10_12195, A0A3P1UP44)
  1-(5-phospho-beta-D-ribosyl)-5'-AMP + H2O = 1-(5-phospho-beta-D-ribosyl)-5-[(5-phospho-beta-D-ribosylamino)methylideneamino]imidazole-4-carboxamide [RHEA:20049]
  1-(5-phospho-beta-D-ribosyl)-ATP + H2O = 1-(5-phospho-beta-D-ribosyl)-5'-AMP + diphosphate + H(+) [RHEA:22828]
Step 4 of 9: 1-(5-phosphoribosyl)-5-[(5-phosphoribosylamino)methylideneamino]imidazole-4-carboxamide isomerase (EC 5.3.1.16). Genes: priA (EII10_06290, A0A3P1V6Y9)
  1-(5-phospho-beta-D-ribosyl)-5-[(5-phospho-beta-D-ribosylamino)methylideneamino]imidazole-4-carboxamide = 5-[(5-phospho-1-deoxy-D-ribulos-1-ylimino)methylamino]-1-(5-phospho-beta-D-ribosyl)imidazole-4-carboxamide [RHEA:15469]
Step 5 of 9: imidazole glycerol-phosphate synthase (EC 4.3.2.10). Genes: hisF (EII10_12215, A0A3P1URH0)
  5-[(5-phospho-1-deoxy-D-ribulos-1-ylimino)methylamino]-1-(5-phospho-beta-D-ribosyl)imidazole-4-carboxamide + L-glutamine = D-erythro-1-(imidazol-4-yl)glycerol 3-phosphate + 5-amino-1-(5-phospho-beta-D-ribosyl)imidazole-4-carboxamide + L-glutamate + H(+) [RHEA:24793]
Step 5 of 9: imidazole glycerol-phosphate synthase (EC 4.3.2.10); glutaminase (EC 3.5.1.2). Genes: hisH (EII10_06285, A0A3P1V7U4)
  5-[(5-phospho-1-deoxy-D-ribulos-1-ylimino)methylamino]-1-(5-phospho-beta-D-ribosyl)imidazole-4-carboxamide + L-glutamine = D-erythro-1-(imidazol-4-yl)glycerol 3-phosphate + 5-amino-1-(5-phospho-beta-D-ribosyl)imidazole-4-carboxamide + L-glutamate + H(+) [RHEA:24793]
  L-glutamine + H2O = L-glutamate + NH4(+) [RHEA:15889]
Step 6 of 9: imidazoleglycerol-phosphate dehydratase (EC 4.2.1.19). Genes: hisB (EII10_06270, A0A3P1VA07)
  D-erythro-1-(imidazol-4-yl)glycerol 3-phosphate = 3-(imidazol-4-yl)-2-oxopropyl phosphate + H2O [RHEA:11040]
Step 7 of 9: histidinol-phosphate transaminase (EC 2.6.1.9). Genes: hisC (EII10_06265, A0A3P1V5E9), hisC (EII10_03850, A0A3P1V9Z0)
  L-histidinol phosphate + 2-oxoglutarate = 3-(imidazol-4-yl)-2-oxopropyl phosphate + L-glutamate [RHEA:23744]
Step 8 of 9: histidinol-phosphatase (EC 3.1.3.15). Genes: hisN (EII10_02515, A0A3P1V7Z5)
  L-histidinol phosphate + H2O = L-histidinol + phosphate [RHEA:14465]
Step 9 of 9: histidinol dehydrogenase (EC 1.1.1.23). Genes: hisD (EII10_06215, A0A3P1V7T3)
  L-histidinol + 2 NAD(+) + H2O = L-histidine + 2 NADH + 3 H(+) [RHEA:20641]
